A KEGG organism pathway
Organism: Thermosulfurimonas marina (Prokaryotes > Bacteria > Thermodesulfobacteriota > Thermosulfurimonas)
The steps and any description are KEGG's general ones. This genome's genes are matched to them by orthology.

Reaction sequence 1:
Step 1: Pimeloyl-[acyl-carrier protein] => 8-Amino-7-oxononanoate. Pimeloyl-[acyl-carrier protein] + L-Alanine <=> 8-Amino-7-oxononanoate + Acyl-carrier protein + CO2 (R10124, EC 2.3.1.47). Catalysed by 8-amino-7-oxononanoate synthase: FVE67_00970.
Step 2: New starting compound: Pimeloyl-CoA => 8-Amino-7-oxononanoate. Pimeloyl-CoA + L-Alanine <=> 8-Amino-7-oxononanoate + CoA + CO2 (R03210, EC 2.3.1.47). Catalysed by 8-amino-7-oxononanoate synthase: FVE67_00970.
Step 3: 8-Amino-7-oxononanoate => 7,8-Diaminononanoate. S-Adenosyl-L-methionine + 8-Amino-7-oxononanoate <=> S-Adenosyl-4-methylthio-2-oxobutanoate + 7,8-Diaminononanoate (R03231, EC 2.6.1.62). Catalysed by adenosylmethionine---8-amino-7-oxononanoate aminotransferase: bioA (FVE67_00965).
Step 4: 7,8-Diaminononanoate => Dethiobiotin. ATP + 7,8-Diaminononanoate + CO2 <=> ADP + Orthophosphate + Dethiobiotin (R03182, EC 6.3.3.3). Catalysed by dethiobiotin synthetase: bioD (FVE67_00985).
Step 5: Dethiobiotin => Biotin. Dethiobiotin + Sulfur donor + 2 S-Adenosyl-L-methionine + 2 e- + 2 H+ <=> Biotin + 2 L-Methionine + 2 5'-Deoxyadenosine (R01078, EC 2.8.1.6). Catalysed by biotin synthase: bioB (FVE67_00990).

Reaction sequence 2 (genes listed for only part of it):
Step 1: Malonyl-[acyl-carrier protein] => Malonyl-[acp] methyl ester. Reaction R09543. No gene is listed for this step.
Step 2: Malonyl-[acp] methyl ester => 3-Ketoglutaryl-[acp] methyl ester. Malonyl-[acp] methyl ester + Malonyl-[acyl-carrier protein] <=> 3-Ketoglutaryl-[acp] methyl ester + CO2 + Acyl-carrier protein (R10115, EC 2.3.1.179). Catalysed by 3-oxoacyl-[acyl-carrier-protein] synthase II: fabF (FVE67_06535).
Step 3: 3-Ketoglutaryl-[acp] methyl ester => 3-Hydroxyglutaryl-[acp] methyl ester. 3-Ketoglutaryl-[acp] methyl ester + NADPH + H+ <=> 3-Hydroxyglutaryl-[acp] methyl ester + NADP+ (R10116, EC 1.1.1.100). Catalysed by 3-oxoacyl-[acyl-carrier protein] reductase: fabG (FVE67_06525).
Step 4: 3-Hydroxyglutaryl-[acp] methyl ester => Enoylglutaryl-[acp] methyl ester. 3-Hydroxyglutaryl-[acp] methyl ester <=> Enoylglutaryl-[acp] methyl ester + H2O (R10117, EC 4.2.1.59). Catalysed by 3-hydroxyacyl-[acyl-carrier-protein] dehydratase: fabZ (FVE67_07735).
Step 5: Enoylglutaryl-[acp] methyl ester => Glutaryl-[acp] methyl ester. Reaction R10118. No gene is listed for this step.
Step 6: Glutaryl-[acp] methyl ester => 3-Ketopimeloyl-[acp] methyl ester. Glutaryl-[acp] methyl ester + Malonyl-[acyl-carrier protein] <=> 3-Ketopimeloyl-[acp] methyl ester + CO2 + Acyl-carrier protein (R10119, EC 2.3.1.179). Catalysed by 3-oxoacyl-[acyl-carrier-protein] synthase II: fabF.
Step 7: 3-Ketopimeloyl-[acp] methyl ester => 3-Hydroxypimeloyl-[acp] methyl ester. 3-Ketopimeloyl-[acp] methyl ester + NADPH + H+ <=> 3-Hydroxypimeloyl-[acp] methyl ester + NADP+ (R10120, EC 1.1.1.100). Catalysed by 3-oxoacyl-[acyl-carrier protein] reductase: fabG.
Step 8: 3-Hydroxypimeloyl-[acp] methyl ester => Enoylpimeloyl-[acp] methyl ester. 3-Hydroxypimeloyl-[acp] methyl ester <=> Enoylpimeloyl-[acp] methyl ester + H2O (R10121, EC 4.2.1.59). Catalysed by 3-hydroxyacyl-[acyl-carrier-protein] dehydratase: fabZ.
Step 9: Enoylpimeloyl-[acp] methyl ester => Pimeloyl-[acyl-carrier protein] methyl ester. Reaction R10122. No gene is listed for this step.
Step 10: Pimeloyl-[acyl-carrier protein] methyl ester => Pimeloyl-[acyl-carrier protein]. Pimeloyl-[acyl-carrier protein] methyl ester + H2O <=> Pimeloyl-[acyl-carrier protein] + Methanol (R09725, EC 3.1.1.85). Catalysed by pimeloyl-[acyl-carrier protein] methyl ester esterase: FVE67_00975.

Further reactions:
  8-Amino-7-(carboxyamino)nonanoate => Dethiobiotin. 8-Amino-7-(carboxyamino)nonanoate + ATP <=> Dethiobiotin + ADP + Orthophosphate (R12934, EC 6.3.3.3). Catalysed by dethiobiotin synthetase: bioD.
  Biotin => Biotinyl-5'-AMP. ATP + Biotin <=> Diphosphate + Biotinyl-5'-AMP (R01074, EC 6.3.4.15). Catalysed by BirA family transcriptional regulator, biotin operon repressor / biotin---[acetyl-CoA-carboxylase] ligase: FVE67_01990, FVE67_01070.
  Biotinyl-5'-AMP => Holo-[carboxylase]. Biotinyl-5'-AMP + Apo-[carboxylase] <=> AMP + Holo-[carboxylase] (R05145, EC 6.3.4.15). Catalysed by BirA family transcriptional regulator, biotin operon repressor / biotin---[acetyl-CoA-carboxylase] ligase: FVE67_01990, FVE67_01070.

Name of this pathway: Biotin metabolism - Thermosulfurimonas marina
KEGG pathway tmai00780
Class: Metabolism > Metabolism of cofactors and vitamins

Biotin (vitamin H or vitamin B7) is the essential cofactor of biotin-dependent carboxylases, such as pyruvate carboxylase and acetyl-CoA carboxylase. Mammals cannot synthesize biotin, while in bacteria, fungi, and plants it is synthesized from pimelate thioester through different pathways. In E. coli and many organisms, pimelate thioester is derived from malonyl-ACP. The pathway starts with the methylation to malonyl-ACP methyl ester, followed by the fatty acid chain elongation cycle to form pimeloyl-ACP methyl ester, which is then demethylated to form pimeloyl-ACP. Pimeloyl-ACP is converted to biotin through the final four steps in the biotin bicyclic ring assembly, which are conserved among biotin-producing organisms. In B. subtilis, biotin is derived from pimeloyl-ACP formed by oxidative cleavage of long-chain acyl-ACPs. Some bacteria synthesize biotin from pimeloyl-CoA derived from pimelate. Biotin is covalently attached to biotin-dependent carboxylase by biotin protein ligase, also known as holocarboxylase synthase in mammals, to form an active holocarboxylase. After degradation of the biotinylated carboxylase into biocytin, it is further degraded by biotinidase to release free biotin, which is recycled in holocarboxylase synthesis. Biotin is catabolized by beta-oxidation of the valeric acid side chain or oxidation of sulfur in the heterocyclic ring.

Modules complete in this genome:
  Biotin biosynthesis, pimeloyl-ACP/CoA => biotin (M00123)
